Protein neddylation in Dracunculus medinensis

Class: Protein modification. Proteins placed by automatic annotation (unreviewed entries).

Other members. Genes: DME_LOCUS7140 (A0A0N4U7L3), DME_LOCUS8208 (A0A0N4UAX1)
